A KEGG organism pathway
Organism: Bartonella ancashensis (Prokaryotes > Bacteria > Alphaproteobacteria > Bartonella)
Projected from a reference pathway through KEGG orthologs, so not all of it need apply to this organism.

Reaction sequence 1 (genes listed for only part of it):
1) Acetyl-CoA + Oxaloacetate <=> Citrate. Citrate + CoA <=> Acetyl-CoA + H2O + Oxaloacetate (R00351, EC 2.3.3.1). Catalysed by citrate synthase: PU02_1069.
2) Citrate <=> cis-Aconitate. Citrate <=> cis-Aconitate + H2O (R01325, EC 4.2.1.3). Catalysed by aconitate hydratase: PU02_0556.
3) cis-Aconitate <=> Isocitrate. Isocitrate <=> cis-Aconitate + H2O (R01900, EC 4.2.1.3). Catalysed by aconitate hydratase: PU02_0556.
4) Isocitrate => Glyoxylate. Reaction R00479. No gene is listed for this step.
5) Acetyl-CoA + Glyoxylate => (S)-Malate. Reaction R00472 or R00473 then R10612. No gene is listed for this step.
6) (S)-Malate <=> Oxaloacetate. (S)-Malate + NAD+ <=> Oxaloacetate + NADH + H+ (R00342, EC 1.1.1.37). Catalysed by malate dehydrogenase: PU02_0435.

Further reactions:
  Glycine => L-Serine. 5,10-Methylenetetrahydrofolate + Glycine + H2O <=> Tetrahydrofolate + L-Serine (R00945, EC 2.1.2.1). Catalysed by glycine hydroxymethyltransferase: PU02_1042.
  Glycine => Ammonia. Glycine + Tetrahydrofolate + NAD+ <=> 5,10-Methylenetetrahydrofolate + Ammonia + CO2 + NADH + H+ (R01221, EC 1.4.1.27). Catalysed by glycine cleavage system P protein (glycine dehydrogenase): PU02_0109; dihydrolipoyl dehydrogenase: PU02_1121, PU02_0430; glycine cleavage system T protein (aminomethyltransferase): PU02_0111; glycine cleavage system H protein: PU02_0110.
  L-Glutamate => L-Glutamine. ATP + L-Glutamate + Ammonia <=> ADP + Orthophosphate + L-Glutamine (R00253, EC 6.3.1.2). Catalysed by glutamine synthetase: PU02_0017, PU02_0894.
  Acetate => Acetyl-CoA. ATP + Acetate + CoA <=> AMP + Diphosphate + Acetyl-CoA (R00235, EC 6.2.1.1). Catalysed by acetyl-CoA synthetase: PU02_0355.

Compounds on the reference map, across all species:
Oxygen; CO2; Ammonia; Pyruvate; Acetyl-CoA; L-Glutamate; 2-Oxoglutarate; Hydrogen peroxide; Acetate; Oxaloacetate; Glycine; Succinate; Glyoxylate; Formate; L-Glutamine; L-Serine; Succinyl-CoA; Propanoyl-CoA; Glycerone phosphate; Butanoyl-CoA; (S)-Malate; Citrate; Glycolate; Hydroxypyruvate; 3-Phospho-D-glycerate; Oxalate; D-Glycerate; Glycolaldehyde; Isocitrate; Oxalyl-CoA; Acetoacetyl-CoA; cis-Aconitate; meso-Tartaric acid; 2-Phospho-D-glycerate; (S)-Methylmalonyl-CoA; Formyl-CoA; Crotonoyl-CoA; Pentanoyl-CoA; (R,R)-Tartaric acid; Dihydroxyfumarate; 2-Phosphoglycolate; 4-Hydroxy-2-oxoglutarate; 2-Hydroxy-3-oxopropanoate; D-Ribulose 1,5-bisphosphate; (R)-Methylmalonyl-CoA; Ethylene glycol; Mesaconate; 3-Ethylmalate; 3-Oxalomalate; 3-Propylmalate; Formyl phosphate; 2-Hydroxy-3-oxoadipate; 2-Hydroxy-3-oxosuccinate; trans-2,3-Epoxysuccinate; (R)-3-Hydroxybutanoyl-CoA; L-threo-3-Methylaspartate; L-Malyl-CoA; L-erythro-3-Methylmalyl-CoA; 2-Methylfumaryl-CoA; N-Formylderivatives; (2S)-Ethylmalonyl-CoA; (2S)-Methylsuccinyl-CoA; (2R)-Ethylmalonyl-CoA; D-Ribulose 1-phosphate

This pathway is Glyoxylate and dicarboxylate metabolism - Bartonella ancashensis.
KEGG pathway banc00630
Class: Metabolism > Carbohydrate metabolism

Modules complete in this genome:
  Glycine cleavage system (M00621)

Related pathways:
  Glycolysis / Gluconeogenesis; Citrate cycle (TCA cycle); Pentose phosphate pathway; Purine metabolism; Alanine, aspartate and glutamate metabolism; Glycine, serine and threonine metabolism; Pyruvate metabolism; Carbon fixation by Calvin cycle; Vitamin B6 metabolism; Nitrogen metabolism
